L-alanine degradation via dehydrogenase pathway in Sulfobacillus acidophilus DSM 10332

Class: Amino-acid degradation. Proteins placed by automatic annotation (unreviewed entries).

Sub-pathway: NH(3) and pyruvate from L-alanine
Step 1 of 1: alanine dehydrogenase (EC 1.4.1.1). Genes: Sulac_1033 (G8TTF3), Sulac_1792 (G8U036)
  L-alanine + NAD(+) + H2O = pyruvate + NH4(+) + NADH + H(+) [RHEA:18405]

Not placed at a step:
Member: proton-translocating NAD(P)(+) transhydrogenase (EC 7.1.1.1). Genes: Sulac_1487 (G8TXM8)
  NAD(+) + NADPH + H(+)(in) = NADH + NADP(+) + H(+)(out) [RHEA:47992]
